UDP-α-D-galacturonate biosynthesis I (from UDP-D-glucuronate)

Organism: Trifolium pratense
Source: RedcloverCyc enzyme list, placed on PMN pathways by enzyme name (computationally predicted pathway/genome database)

Identifier: PWY-4861
Synonyms: UDP-galacturonic acid biosynthesis; UDP-GalA biosynthesis; UDP-D-galacturonate biosynthesis I (from UDP-D-glucuronate)
Pathway class: UDP-sugar Biosynthesis
Part of: UDP-sugars interconversion
Evidence in the reference record: computational

Summary (from the reference record of this pathway):
General Information: Galacturonate (GalA) is a major sugar residue of plant polysaccharides and a minor component of some plant arabinogalactan proteins [PMID 8727785]. GalA is also found in various cell-surface polysaccharides of different Gram-negative and Gram-positive bacteria (for review, see [PMID 15563616]). The incorporation of GalA into those polysaccharides is performed by transfer of the GalA residue from its activated nucleotide-sugar form: UDP-α-D-galacturonate (UDP-GalA). This nucleotide sugar is formed through the conversion of UDP-α-D-glucuronate (UDP-GlcA) to UDP-GalA by a nucleotide-sugar 4-epimerase. For some plants, the UDP-α-D-glucuronate biosynthesis (from myo-inositol) leading to the formation of UDP-GlcA from myo-inositol was shown to be a major source of UDP-GalA. However, myo-inositol is not always a quantitatively important source of carbon for cell wall uronide and pentose units.

Steps:
1. UDP-α-D-glucuronate => UDP-α-D-galacturonate (EC 5.1.3.6; UDP-GLUCURONATE-4-EPIMERASE-RXN)
   enzyme: UDP-glucuronate 4-epimerase, encoded by TP57577_TGAC_V2_GENE19692, TP57577_TGAC_V2_GENE37693, TP57577_TGAC_V2_GENE13219, TP57577_TGAC_V2_GENE24883, TP57577_TGAC_V2_GENE39094, TP57577_TGAC_V2_GENE31332

Genes (6): TP57577_TGAC_V2_GENE19692, TP57577_TGAC_V2_GENE37693, TP57577_TGAC_V2_GENE13219, TP57577_TGAC_V2_GENE24883, TP57577_TGAC_V2_GENE39094, TP57577_TGAC_V2_GENE31332
